Organism: Drosophila melanogaster
EC: 3.5.99.6
Copies in the complex: 6

Reactions catalysed:
Glucosamine 6-phosphate + Water => Fructose 6-phosphate + Ammonia

Enzyme or complex: Glucosamine-6-phosphate isomerase 1 (Glucosamine-6-phosphate isomerase, Oscillin, UniProt Q9VMP9)